Organism: Brevibacillus brevis NBRC 100599, genome GCF_000010165.1 (Bacilli); 7 of 9 orthologous groups of one pathway present.

- SecA, Preprotein translocase subunit SecA (COG0653): BBR47_RS26580 (WP_015893535.1, 839 aa)
- SecE, Preprotein translocase subunit SecE (COG0690): BBR47_RS01260 (WP_012683970.1, 82 aa)
- SecG, Protein translocase subunit SecG (COG1314): BBR47_RS26135 (WP_007728789.1, 80 aa)
- SecY, Preprotein translocase subunit SecY (COG0201): BBR47_RS01450 (WP_012683996.1, 431 aa)
- Srp, Signal recognition particle GTPase Srp/Ffh (COG0541): BBR47_RS18135 (WP_015891890.1, 470 aa)
- FtsY, Signal recognition particle GTPase FtsY (COG0552): BBR47_RS18145 (WP_015891892.1, 335 aa)
- YidC, Membrane protein insertase Oxa1/YidC/SpoIIIJ (COG0706): BBR47_RS29665 (WP_015894102.1, 252 aa)
Not found in this genome: SecB (COG1952), Oxa1 (COG1422)

Pathway or system: Sec pathway.
